One subsystem of 2315729.3 (emmamglass/ProbioticsAndWomensHealth), a genome-scale metabolic model of Paenibacillus ottowii: 4 reactions and 13 genes.
The model file names no subsystems; reactions are grouped by the subsystem or pathway that their identifiers have in BiGG, VMH, KEGG or MetaCyc, so a group may be only a fragment of its pathway.
Gene identifiers with a prefix, such as ppoy:RE92_06340, appear to be sequence matches in KEGG and can belong to other species.

reaction | equation | compartment | EC | gene rule | PMID
Beta-D-Glucosyl-2-Coumarinate Glucohydrolase | beta-D-Glucosyl-2-coumarinate + H2O <=> 2-Coumarinate + beta-D-Glucose | cytosol | 3.2.1.21 | ppoy:RE92_06340 or now:GBF35_11770 or mfol:DXT68_14260 or ppm:PPSC2_01760 or noa:BKM31_32915 or ppq:PPSQR21_048200 or ppm:PPSC2_19545 or lpk:LACPI_0678 or ppoy:RE92_15715 | -
phenylacrylic acid decarboxylase | 4-Coumarate + H+ => 4-Vinylphenol + CO2 | cytosol | 4.1.1.- | ppq:PPSQR21_029070 or ppm:PPSC2_02130 | -
rxn02415 | Caffeate + H+ => 3,4-Dihydroxystyrene + CO2 | cytosol | 4.1.1.- | ppq:PPSQR21_029070 or ppm:PPSC2_02130 | -
S-Adenosyl-L-Methionine:Caffeoyl-Coa 3-O-Methyltransferase | 5-Hydroxyferuloyl-CoA + S-Adenosyl-L-methionine <=> Sinapoyl-CoA + S-Adenosyl-homocysteine + H+ | cytosol | 2.1.1.104 | rrs:RoseRS_2965 or ppo:PPM_1684 | -

Genes: ppoy:RE92_06340, now:GBF35_11770, mfol:DXT68_14260, ppm:PPSC2_01760, noa:BKM31_32915, ppq:PPSQR21_048200, ppm:PPSC2_19545, lpk:LACPI_0678, ppoy:RE92_15715, ppq:PPSQR21_029070, ppm:PPSC2_02130, rrs:RoseRS_2965, ppo:PPM_1684

Subsystem: Phenylpropanoid biosynthesis